Pathway: Terpenoid backbone biosynthesis - Roseomonas marmotae
KEGG pathway rmt00900
Organism: Roseomonas marmotae (Prokaryotes > Bacteria > Alphaproteobacteria > Roseomonas)
Derived from the reference map by orthology, which does not show that the pathway is active here.
Only part of this genome's gene assignments is listed here.
Class: Metabolism > Metabolism of terpenoids and polyketides

Terpenoids, also known as isoprenoids, are a large class of natural products consisting of isoprene (C5) units. There are two biosynthetic pathways, the mevalonate pathway and the non-mevalonate pathway or the MEP/DOXP pathway, for the terpenoid building blocks: isopentenyl diphosphate (IPP) and dimethylallyl diphosphate (DMAPP). The action of prenyltransferases then generates higher-order building blocks: geranyl diphosphate (GPP), farsenyl diphosphate (FPP), and geranylgeranyl diphosphate (GGPP), which are the precursors of monoterpenoids (C10), sesquiterpenoids (C15), and diterpenoids (C20), respectively. Condensation of these building blocks gives rise to the precursors of sterols (C30) and carotenoids (C40). The MEP/DOXP pathway is absent in higher animals and fungi, but in green plants the MEP/DOXP and mevalonate pathways co-exist in separate cellular compartments. The MEP/DOXP pathway, operating in the plastids, is responsible for the formation of essential oil monoterpenes and linalyl acetate, some sesquiterpenes, diterpenes, and carotenoids and phytol. The mevalonate pathway, operating in the cytosol, gives rise to triterpenes, sterols, and most sesquiterpenes.

C5 isoprenoid biosynthesis, non-mevalonate pathway (module M00096, partly present)
1. D-Glyceraldehyde 3-phosphate + Pyruvate <=> 1-Deoxy-D-xylulose 5-phosphate. Pyruvate + D-Glyceraldehyde 3-phosphate <=> 1-Deoxy-D-xylulose 5-phosphate + CO2 (R05636, EC 2.2.1.7). Catalysed by 1-deoxy-D-xylulose-5-phosphate synthase: IAI58_01890.
2. 1-Deoxy-D-xylulose 5-phosphate => 2-C-Methyl-D-erythritol 4-phosphate. 2-C-Methyl-D-erythritol 4-phosphate + NADP+ <=> 1-Deoxy-D-xylulose 5-phosphate + NADPH + H+ (R05688, EC 1.1.1.267). Catalysed by 1-deoxy-D-xylulose-5-phosphate reductoisomerase: IAI58_09870.
3. 2-C-Methyl-D-erythritol 4-phosphate => 4-(Cytidine 5'-diphospho)-2-C-methyl-D-erythritol. 2-C-Methyl-D-erythritol 4-phosphate + CTP <=> 4-(Cytidine 5'-diphospho)-2-C-methyl-D-erythritol + Diphosphate (R05633, EC 2.7.7.60). Catalysed by 2-C-methyl-D-erythritol 4-phosphate cytidylyltransferase / 2-C-methyl-D-erythritol 2,4-cyclodiphosphate synthase: IAI58_11170.
4. 4-(Cytidine 5'-diphospho)-2-C-methyl-D-erythritol => 2-Phospho-4-(cytidine 5'-diphospho)-2-C-methyl-D-erythritol. 4-(Cytidine 5'-diphospho)-2-C-methyl-D-erythritol + ATP <=> 2-Phospho-4-(cytidine 5'-diphospho)-2-C-methyl-D-erythritol + ADP (R05634, EC 2.7.1.148). Catalysed by 4-diphosphocytidyl-2-C-methyl-D-erythritol kinase: IAI58_05975.
5. 2-Phospho-4-(cytidine 5'-diphospho)-2-C-methyl-D-erythritol => 2-C-Methyl-D-erythritol 2,4-cyclodiphosphate. 2-Phospho-4-(cytidine 5'-diphospho)-2-C-methyl-D-erythritol <=> 2-C-Methyl-D-erythritol 2,4-cyclodiphosphate + CMP (R05637, EC 4.6.1.12). Catalysed by 2-C-methyl-D-erythritol 4-phosphate cytidylyltransferase / 2-C-methyl-D-erythritol 2,4-cyclodiphosphate synthase: IAI58_11170.
6. 2-C-Methyl-D-erythritol 2,4-cyclodiphosphate => 1-Hydroxy-2-methyl-2-butenyl 4-diphosphate. 2-C-Methyl-D-erythritol 2,4-cyclodiphosphate + 2 Reduced ferredoxin <=> 1-Hydroxy-2-methyl-2-butenyl 4-diphosphate + H2O + 2 Oxidized ferredoxin (R08689, EC 1.17.7.1). Catalysed by (E)-4-hydroxy-3-methylbut-2-enyl-diphosphate synthase: ispG (IAI58_09645). Alternatively: 1-Hydroxy-2-methyl-2-butenyl 4-diphosphate + H2O + Oxidized flavodoxin <=> 2-C-Methyl-D-erythritol 2,4-cyclodiphosphate + Reduced flavodoxin (R10859, EC 1.17.7.3). Catalysed by (E)-4-hydroxy-3-methylbut-2-enyl-diphosphate synthase: ispG.
7. 1-Hydroxy-2-methyl-2-butenyl 4-diphosphate => Isopentenyl diphosphate. 1-Hydroxy-2-methyl-2-butenyl 4-diphosphate + 2 Reduced ferredoxin + 2 H+ <=> Isopentenyl diphosphate + 2 Oxidized ferredoxin + H2O (R05884, EC 1.17.7.4). Catalysed by 4-hydroxy-3-methylbut-2-en-1-yl diphosphate reductase: ispH (IAI58_15010), ispH (IAI58_18610).
8. Isopentenyl diphosphate <=> Dimethylallyl diphosphate. Reaction R01123.

C10-C20 isoprenoid biosynthesis, bacteria (module M00364, partly present)
1. Dimethylallyl diphosphate + Isopentenyl diphosphate => Geranyl diphosphate. Dimethylallyl diphosphate + Isopentenyl diphosphate <=> Diphosphate + Geranyl diphosphate (R01658, EC 2.5.1.1). Catalysed by farnesyl diphosphate synthase: IAI58_01895, IAI58_18650; geranylgeranyl diphosphate synthase, type II: IAI58_06205.
2. Geranyl diphosphate + Isopentenyl diphosphate => trans,trans-Farnesyl diphosphate. Geranyl diphosphate + Isopentenyl diphosphate <=> Diphosphate + trans,trans-Farnesyl diphosphate (R02003, EC 2.5.1.10). Catalysed by farnesyl diphosphate synthase: IAI58_01895, IAI58_18650; geranylgeranyl diphosphate synthase, type II: IAI58_06205.
3. trans,trans-Farnesyl diphosphate + Isopentenyl diphosphate => Geranylgeranyl diphosphate. trans,trans-Farnesyl diphosphate + Isopentenyl diphosphate <=> Diphosphate + Geranylgeranyl diphosphate (R02061, EC 2.5.1.29). Catalysed by geranylgeranyl diphosphate synthase, type II: IAI58_06205.

Further reactions
* Acetyl-CoA <=> Acetoacetyl-CoA. 2 Acetyl-CoA <=> CoA + Acetoacetyl-CoA (R00238, EC 2.3.1.9). Catalysed by acetyl-CoA C-acetyltransferase: IAI58_14330.
* 1-Hydroxy-2-methyl-2-butenyl 4-diphosphate => Dimethylallyl diphosphate. Dimethylallyl diphosphate + 2 Oxidized ferredoxin + H2O <=> 1-Hydroxy-2-methyl-2-butenyl 4-diphosphate + 2 Reduced ferredoxin + 2 H+ (R08210, EC 1.17.7.4). Catalysed by 4-hydroxy-3-methylbut-2-en-1-yl diphosphate reductase: ispH.
* trans,trans-Farnesyl diphosphate => di-trans,poly-cis-Undecaprenyl diphosphate. trans,trans-Farnesyl diphosphate + 8 Isopentenyl diphosphate <=> di-trans,poly-cis-Undecaprenyl diphosphate + 8 Diphosphate (R06447, EC 2.5.1.31). Catalysed by undecaprenyl diphosphate synthase: uppS (IAI58_09860).
* trans,trans-Farnesyl diphosphate => all-trans-Octaprenyl diphosphate. trans,trans-Farnesyl diphosphate + 5 Isopentenyl diphosphate <=> all-trans-Octaprenyl diphosphate + 5 Diphosphate (R09248, EC 2.5.1.90). Catalysed by octaprenyl-diphosphate synthase: IAI58_12540.
